One subsystem of AGORA2 Bacteroides caecimuris I48, a genome-scale metabolic model of Bacteroides caecimuris I48, version 2.01: 19 reactions and 19 genes.

reaction | equation | compartment | EC | gene rule | PMID
Deoxyribokinase | ATP + 2-deoxy-D-ribose => 2-deoxy-D-ribose 5-phosphate(2-) + ADP + H+ | cytosol | 2.7.1.15 | ADH74_RS02495 or ADH74_RS02610 or ADH74_RS02490 | -
2-Deoxy-D-ribose-5-phosphate acetaldehyde-lyase | 2-deoxy-D-ribose 5-phosphate(2-) <=> Acetaldehyde + Glyceraldehyde 3-phosphate | cytosol | 4.1.2.4 | ADH74_RS05010 or ADH74_RS13330 | -
2-dehydro-3-deoxy-D-gluconate-6-phosphate | 2-Dehydro-3-deoxy-D-gluconate 6-phosphate <=> Glyceraldehyde 3-phosphate + Pyruvate | cytosol | 4.1.2.14 | ADH74_RS17275 and ADH74_RS17275 | -
Transketolase | alpha-D-Ribose 5-phosphate + D-xylulose 5-phosphate(2-) <=> Glyceraldehyde 3-phosphate + Sedoheptulose 7-phosphate | cytosol | 2.2.1.1 | ADH74_RS09795 | -
Transketolase | D-Erythrose 4-phosphate + D-xylulose 5-phosphate(2-) <=> D-Fructose 6-phosphate + Glyceraldehyde 3-phosphate | cytosol | 2.2.1.1 | ADH74_RS09795 | -
ATPSedoheptulose 7-phosphate 1-phosphotransferase | ATP + Sedoheptulose 7-phosphate => ADP + H+ + Sedoheptulose 1,7-bisphosphate | cytosol | 2.7.1.11 | ADH74_RS07715 or ADH74_RS13860 | -
Sedoheptulose 1,7-bisphosphate D-glyceraldehyde-3-phosphate-lyase | Sedoheptulose 1,7-bisphosphate <=> Dihydroxyacetone phosphate + D-Erythrose 4-phosphate | cytosol | 4.1.2.13 | ADH74_RS06695 | -
beta-D-Glucose-6-phosphateNADP+ 1-oxoreductase | beta-D-glucose 6-phosphate + NADP+ <=> 6-phospho-D-glucono-1,5-lactone + H+ + NADPH | cytosol | 1.1.1.49 | ADH74_RS09255 | -
6-Phosphogluconolactonase | 6-phospho-D-glucono-1,5-lactone + H2O => 6-Phospho-D-gluconate + H+ | cytosol | 3.1.1.31 | ADH74_RS09250 | -
Phosphogluconate Dehydrogenase | 6-Phospho-D-gluconate + NADP+ => CO2 + NADPH + D-ribulose 5-phosphate(2-) | cytosol | 1.1.1.351, 1.1.1.44 | ADH74_RS09260 | -
Ribulose 5-Phosphate 3-Epimerase | D-ribulose 5-phosphate(2-) <=> D-xylulose 5-phosphate(2-) | cytosol | 5.1.3.1 | ADH74_RS19015 | -
Ribose-5-Phosphate Isomerase | alpha-D-Ribose 5-phosphate <=> D-ribulose 5-phosphate(2-) | cytosol | 5.3.1.6 | ADH74_RS09800 | -
phosphogluconate dehydrogenase, NAD-dependent | 6-Phospho-D-gluconate + NAD+ => CO2 + NADH + D-ribulose 5-phosphate(2-) | cytosol | - | ADH74_RS09260 | -
glucose 6-phosphate dehydrogenase | D-Glucose 6-phosphate + NADP+ => 6-phospho-D-glucono-1,5-lactone + H+ + NADPH | cytosol | - | ADH74_RS09255 | -
Ribokinase | ATP + D-ribose => ADP + H+ + alpha-D-Ribose 5-phosphate | cytosol | 2.7.1.15 | ADH74_RS02495 or ADH74_RS02490 or ADH74_RS02610 | -
Phosphoribosylpyrophosphate Synthetase | ATP + alpha-D-Ribose 5-phosphate <=> AMP + H+ + 5-Phospho-alpha-D-ribose 1-diphosphate | cytosol | 2.7.6.1 | ADH74_RS16610 | -
D-Ribulokinase | ATP + D-ribulose => ADP + H+ + D-ribulose 5-phosphate(2-) | cytosol | 2.7.1.47 | ADH74_RS09780 | -
L-ribulokinase (L-ribulose) | ATP + L-Ribulose => ADP + H+ + L-Ribulose 5-phosphate | cytosol | 2.7.1.16 | ADH74_RS09780 | -
Xylulokinase | ATP + D-xylulose => ADP + H+ + D-xylulose 5-phosphate(2-) | cytosol | 2.7.1.17 | ADH74_RS05020 or ADH74_RS16720 | -

Genes: ADH74_RS02495, ADH74_RS02610, ADH74_RS02490, ADH74_RS05010, ADH74_RS13330, ADH74_RS17275, ADH74_RS06695, ADH74_RS09255, ADH74_RS09260, ADH74_RS07715, ADH74_RS13860, ADH74_RS09250, ADH74_RS16610, ADH74_RS09780, ADH74_RS19015, ADH74_RS09800, ADH74_RS09795, ADH74_RS05020, ADH74_RS16720

Subsystem: Pentose phosphate pathway